Organism: Anthoceros agrestis
Source: MapMan bin assignment (PLAZA 5.0)

Genes assigned to this bin (1):
- AagrBONN_evm.TU.Sc2ySwM_344.4102

MapMan bin: Phytohormone action > strigolactone > perception and signal transduction > signal transducer (KUF1)
Identifier: 11.9.2.4
Parent bin: Phytohormone action > strigolactone > perception and signal transduction
